Phytohormone action > strigolactone
Cucumis sativus L., MapMan bin assignment (PLAZA 5.0)

Identifier: 11.9
Parent bin: Phytohormone action
Child terms with annotated genes: Phytohormone action > strigolactone > biosynthesis (5); Phytohormone action > strigolactone > perception and signal transduction (12)

Phytohormone action > strigolactone > biosynthesis (5):
- CsaV3_6G008730
- CsaV3_3G014440
- CsaV3_4G035740
- CsaV3_2G013780
- CsaV3_2G030870

Phytohormone action > strigolactone > perception and signal transduction (12):
- CsaV3_1G029520
- CsaV3_1G030830
- CsaV3_1G031950
- CsaV3_1G036230
- CsaV3_2G008310
- CsaV3_2G008820
- CsaV3_2G026180
- CsaV3_3G000970
- CsaV3_3G037800
- CsaV3_6G001870
- CsaV3_6G004390
- CsaV3_7G005710
